Shoot (tiller) formation and regulation of tiller angle

Organism: Populus trichocarpa
Source: Plant Reactome R-PTI-9924451; GO: gravitropism (GO:0009630)

Inferred computationally, by protein orthology, from the curated rice pathway; names of forms and residue numbers follow that pathway's proteins.

Parent pathway: Shoot gravitropism: development, growth, and architecture of shoot in response to gravity

Steps (the source gives no order):

Step 1. Transcription of LIC
Outputs: LOC7454904
Location: nucleoplasm
Inhibitors (-): BZR/BES
Where:
  BZR/BES = any of Homologues of BES like (LOC_Os07g39220), Homologues of BZR1 (LOC_Os01g10610)
  Homologues of BES like (LOC_Os07g39220) = any of LOC18099311, LOC18105008, LOC7478010, LOC7453898
  Homologues of BZR1 (LOC_Os01g10610) = any of LOC7455933, LOC18095445, LOC18109687
Follows, from another pathway: Phospho BZR/BES is dephosphorylated (in Brassinosteroid signaling)

Step 2. Transcription of HSFA2D
Outputs: Homologues of HSFA2D
Location: nucleoplasm
Where:
  Homologues of HSFA2D = any of HSFA2D (LOC7498057), HSFA2D (LOC7467507), HSFA2D (LOC7480674), HSFA2D (LOC7453900)

Step 3. Transcription of WOX6
Outputs: Homologues of WOX6
Location: nucleoplasm
Inhibitors (-): OsHOX1-OsHOX28
Where:
  Homologues of WOX6 = any of WOX6 (LOC7489706), WOX6 (LOC7459190)
  OsHOX1-OsHOX28 = complex of Homologues of OsHOX1, Ghost homologue of OsHOX28
  Homologues of OsHOX1 = any of OsHOX1 (LOC7471643), OsHOX1 (LOC18094593)

Step 4. Expression of OsEXPA5
Outputs: EXPB5 (LOC7497347)
Location: basolateral plasma membrane

Members (17): LOC18094593, LOC18095445, LOC18099311, LOC18105008, LOC18109687, LOC7453898, LOC7453900, LOC7454904, LOC7455933, LOC7459190, LOC7467507, LOC7471643, LOC7478010, LOC7480674, LOC7489706, LOC7497347, LOC7498057